EMBL GEMs Metallibacterium scheffleri DKE6: Valine, leucine, and isoleucine metabolism
Organism: Metallibacterium scheffleri DKE6
19 reactions and 10 genes.
The model file names no subsystems; reactions are grouped by the subsystem or pathway that their identifiers have in BiGG, VMH, KEGG or MetaCyc, so a group may be only a fragment of its pathway.

1. 3-hydroxyisobutyryl-CoA hydrolase (3HBCOAHL), EC 3.1.2.4
   H2O + (S)-3-Hydroxyisobutyryl-CoA => CoA + H+ + 3-Hydroxy-2-methylpropanoate  (cytosol)

2. Acetolactate synthase (ACLS), EC 2.2.1.6
   H+ + 2 Pyruvate => (S)-2-Acetolactate + CO2  (cytosol)

3. Ketol-acid reductoisomerase (2,3-dihydroxy-3-methylbutanoate) (KARA1), EC 1.1.1.86
   (R)-2,3-Dihydroxy-3-methylbutanoate + NADP+ <=> (S)-2-Acetolactate + H+ + NADPH  (cytosol)
   Genes: WP_081127223.1

4. Acyl CoA dehydrogenase  isobutyryl CoA (ACOADH2), EC 1.3.99.2
   O2 + 2 Isobutyryl-CoA => 2 H2O + 2 2-Methylprop-2-enoyl-CoA  (cytosol)
   Genes: WP_081128758.1

5. Dihydroxy-acid dehydratase (2,3-dihydroxy-3-methylbutanoate) (DHAD1), EC 4.2.1.9
   (R)-2,3-Dihydroxy-3-methylbutanoate => 3-Methyl-2-oxobutanoate + H2O  (cytosol)
   Genes: WP_081129907.1

6. 2-isopropylmalate synthase (IPPS), EC 2.3.3.13
   3-Methyl-2-oxobutanoate + Acetyl-CoA + H2O => 3-Carboxy-3-hydroxy-4-methylpentanoate + CoA + H+  (cytosol)
   Genes: WP_081127218.1

7. 2-isopropylmalate hydratase (IPPMIb), EC 4.2.1.33
   2-Isopropylmaleate + H2O <=> 3-Carboxy-3-hydroxy-4-methylpentanoate  (cytosol)
   Genes: WP_081127220.1 or (WP_081127220.1 and WP_081127221.1)

8. Valine dehydrogenase (VALDHr), EC 1.4.1.23, 1.4.1.9
   H2O + NAD+ + L-Valine <=> 3-Methyl-2-oxobutanoate + H+ + NADH + Ammonium  (cytosol)
   Genes: WP_081128410.1

9. Valine transaminase (VALTA), EC 2.6.1.6
   2-Oxoglutarate + L-Valine <=> 3-Methyl-2-oxobutanoate + L-Glutamate  (cytosol)
   Genes: WP_081126229.1

10. Isoleucine transaminase (ILETA), EC 2.6.1.42
   2-Oxoglutarate + L-Isoleucine <=> (S)-3-Methyl-2-oxopentanoate + L-Glutamate  (cytosol)
   Genes: WP_081126229.1

11. Leucine transaminase (irreversible) (LEUTAi), EC 2.6.1.67
   4-Methyl-2-oxopentanoate + L-Glutamate => 2-Oxoglutarate + L-Leucine  (cytosol)
   Genes: WP_081126229.1

12. L leucine dehydrogenase (LLEUDr), EC 1.4.1.9
   H2O + L-Leucine + NAD+ <=> 4-Methyl-2-oxopentanoate + H+ + NADH + Ammonium  (cytosol)
   Genes: WP_081128410.1

13. 3-isopropylmalate dehydrogenase (IPMD), EC 1.1.1.85
   3-Carboxy-2-hydroxy-4-methylpentanoate + NAD+ => 3-Carboxy-4-methyl-2-oxopentanoate + H+ + NADH  (cytosol)
   Genes: WP_081127222.1

14. 2-Oxo-4-methyl-3-carboxypentanoate decarboxylation (OMCDC), EC 1.1.1.85
   3-Carboxy-4-methyl-2-oxopentanoate + H+ => 4-Methyl-2-oxopentanoate + CO2  (cytosol)
   Genes: WP_081127222.1 (can also be spontaneous)

15. 3-isopropylmalate dehydratase (IPPMIa), EC 4.2.1.33
   3-Carboxy-2-hydroxy-4-methylpentanoate <=> 2-Isopropylmaleate + H2O  (cytosol)
   Genes: WP_081127220.1 or (WP_081127220.1 and WP_081127221.1)

16. L-threonine deaminase (THRD_L), EC 4.3.1.19
   L-Threonine => 2-Oxobutanoate + Ammonium  (cytosol)
   Genes: WP_081126773.1

17. 2-aceto-2-hydroxybutanoate synthase (ACHBS), EC 2.2.1.6
   2-Oxobutanoate + H+ + Pyruvate => (S)-2-Aceto-2-hydroxybutanoate + CO2  (cytosol)

18. Ketol-acid reductoisomerase (2-Acetolactate) (KARA2), EC 1.1.1.86
   (S)-2-Aceto-2-hydroxybutanoate + H+ + NADPH <=> (R)-2,3-Dihydroxy-3-methylpentanoate + NADP+  (cytosol)
   Genes: WP_081127223.1

19. Dihydroxy-acid dehydratase (2,3-dihydroxy-3-methylpentanoate) (DHAD2), EC 4.2.1.9
   (R)-2,3-Dihydroxy-3-methylpentanoate => (S)-3-Methyl-2-oxopentanoate + H2O  (cytosol)
   Genes: WP_081129907.1